Organism: Medicago truncatula
Source: MapMan bin assignment (PLAZA 5.0)

Genes assigned to this bin (4):
Medtr6g088865, Medtr3g110380, Medtr1g106040, Medtr4g102240

MapMan bin: Protein biosynthesis > aminoacyl-tRNA synthetase activities > arginine-tRNA ligase
Identifier: 17.2.2
Parent bin: Protein biosynthesis > aminoacyl-tRNA synthetase activities
